Pathway: Fatty acid degradation - Companilactobacillus ginsenosidimutans
KEGG pathway lgn00071
Organism: Companilactobacillus ginsenosidimutans (Prokaryotes > Bacteria > Bacilli > Companilactobacillus)
Derived from the reference map by orthology, which does not show that the pathway is active here.
Class: Metabolism > Lipid metabolism

Reactions:
* (S)-3-Hydroxyhexadecanoyl-CoA <=> 3-Oxopalmitoyl-CoA. (S)-3-Hydroxyhexadecanoyl-CoA + NAD+ <=> 3-Oxopalmitoyl-CoA + NADH + H+ (R04737, EC 1.1.1.35). Catalysed by 3-hydroxyacyl-CoA dehydrogenase: ABM34_00430.
* (S)-3-Hydroxytetradecanoyl-CoA <=> 3-Oxotetradecanoyl-CoA. (S)-3-Hydroxytetradecanoyl-CoA + NAD+ <=> 3-Oxotetradecanoyl-CoA + NADH (R04739, EC 1.1.1.35). Catalysed by 3-hydroxyacyl-CoA dehydrogenase: ABM34_00430.
* (S)-3-Hydroxydodecanoyl-CoA <=> 3-Oxododecanoyl-CoA. (S)-3-Hydroxydodecanoyl-CoA + NAD+ <=> 3-Oxododecanoyl-CoA + NADH + H+ (R04741, EC 1.1.1.35). Catalysed by 3-hydroxyacyl-CoA dehydrogenase: ABM34_00430.
* (S)-Hydroxydecanoyl-CoA <=> 3-Oxodecanoyl-CoA. (S)-Hydroxydecanoyl-CoA + NAD+ <=> 3-Oxodecanoyl-CoA + NADH + H+ (R04743, EC 1.1.1.35). Catalysed by 3-hydroxyacyl-CoA dehydrogenase: ABM34_00430.
* (S)-3-Hydroxyoctanoyl-CoA <=> 3-Oxooctanoyl-CoA. (S)-3-Hydroxyoctanoyl-CoA + NAD+ <=> 3-Oxooctanoyl-CoA + NADH + H+ (R04745, EC 1.1.1.35). Catalysed by 3-hydroxyacyl-CoA dehydrogenase: ABM34_00430.
* (S)-Hydroxyhexanoyl-CoA <=> 3-Oxohexanoyl-CoA. (S)-Hydroxyhexanoyl-CoA + NAD+ <=> 3-Oxohexanoyl-CoA + NADH + H+ (R04748, EC 1.1.1.35). Catalysed by 3-hydroxyacyl-CoA dehydrogenase: ABM34_00430.
* 3-Oxohexanoyl-CoA <=> Butanoyl-CoA + Acetyl-CoA. Acetyl-CoA + Butanoyl-CoA <=> CoA + 3-Oxohexanoyl-CoA (R01177, EC 2.3.1.9). Catalysed by acetyl-CoA C-acetyltransferase: ABM34_11670.
* (S)-3-Hydroxybutanoyl-CoA <=> Acetoacetyl-CoA. (S)-3-Hydroxybutanoyl-CoA + NAD+ <=> Acetoacetyl-CoA + NADH + H+ (R01975, EC 1.1.1.35). Catalysed by 3-hydroxyacyl-CoA dehydrogenase: ABM34_00430.
* Acetoacetyl-CoA <=> Acetyl-CoA. 2 Acetyl-CoA <=> CoA + Acetoacetyl-CoA (R00238, EC 2.3.1.9). Catalysed by acetyl-CoA C-acetyltransferase: ABM34_11670.
* Primary alcohol <=> Aldehyde. Primary alcohol + NAD+ <=> Aldehyde + NADH + H+ (R00623, EC 1.1.1.1). Catalysed by acetaldehyde dehydrogenase / alcohol dehydrogenase: ABM34_12530.
